One subsystem of 16bestgem Desmarestia herbacea MALE, a genome-scale metabolic model of Desmarestia herbacea: 3 reactions and 11 genes.

1. phosphopantothenate--cysteine ligase
   (R)-4'-phosphopantothenate + L-cysteine + CTP => (R)-4'-phosphopantothenoyl-L-cysteine + diphosphate + CMP + H+  (cytosol)
   Genes: D_herbacea_M_contig45_11080_1

2. phosphopantothenoylcysteine decarboxylase
   H+ + (R)-4'-phosphopantothenoyl-L-cysteine => 4'-phosphopantetheine + CO2  (cytosol)
   Genes: (D_herbacea_M_contig99_16261_1) or (D_herbacea_M_contig50_11978_1) or (D_herbacea_M_contig605_13397_1) or (D_herbacea_M_contig268_7252_1) or (D_herbacea_M_contig632_13634_1) or (D_herbacea_M_contig178_4099_1)

3. ATP:pantetheine-4'-phosphate adenylyltransferase
   H+ + 4'-phosphopantetheine + ATP => 3'-dephospho-CoA + diphosphate  (cytosol)
   Genes: (D_herbacea_M_contig19_4482_1) or (D_herbacea_M_contig23_6227_1) or (D_herbacea_M_contig7_14193_1) or (D_herbacea_M_contig23_6226_1 and D_herbacea_M_contig23_6227_1)

Subsystem: coenzyme A biosynthesis III (archaea)